# Sulfur relay system - Demequina sp. TMPB413
KEGG pathway dem04122
Organism: Demequina sp. TMPB413 (Prokaryotes > Bacteria > Actinomycetota > Demequina)
The steps and any description are KEGG's general ones. This genome's genes are matched to them by orthology.
Class: Genetic Information Processing > Folding, sorting and degradation

[Interactions and regulation (reference wiring, genes placed by orthology)]
- LGT36_003010 [moaD] binds LGT36_002985 [moeZR].
- LGT36_003010 [moaD] activates LGT36_003125 [MOCS2B].
- LGT36_001725 [iscS]/LGT36_004215 [iscS] activates LGT36_002985 [moeZR].

[Genes]
- LGT36_001725: cysteine desulfurase [K04487; EC 2.8.1.7]
- LGT36_004215: aminotransferase class V-fold PLP-dependent enzyme [K04487; EC 2.8.1.7]
- mnmA (LGT36_001740): tRNA 2-thiouridine(34) synthase MnmA [K00566; EC 2.8.1.13]
- LGT36_003125: molybdenum cofactor biosynthesis protein MoaE [K03635; EC 2.8.1.12]
- moaA (LGT36_003120): GTP 3',8-cyclase MoaA [K03639; EC 4.1.99.22]
- LGT36_003010: MoaD/ThiS family protein [K03636]
- LGT36_002985: HesA/MoeB/ThiF family protein [K21147; EC 2.7.7.80, 2.7.7.-, 2.8.1.11, 2.8.1.-]
- moaC (LGT36_002995): cyclic pyranopterin monophosphate synthase MoaC [K03637; EC 4.6.1.17]
